Pathway: Lysine degradation - Legionella sp. PC997
KEGG pathway legi00310
Organism: Legionella sp. PC997 (Prokaryotes > Bacteria > other Gammaproteobacteria > Legionella)
Projected from a reference pathway through KEGG orthologs, so not all of it need apply to this organism.
Only part of this genome's gene assignments is listed here.
Class: Metabolism > Amino acid metabolism

Reactions:
  Glutaryl-CoA => Crotonoyl-CoA. Glutaryl-CoA + Electron-transferring flavoprotein <=> Crotonoyl-CoA + Reduced electron-transferring flavoprotein + CO2 (R02488, EC 1.3.8.6). Catalysed by glutaryl-CoA dehydrogenase: HBNCFIEN_00734.
